Myo-inositol biosynthesis in Hericium alpestre

Class: Polyol metabolism. Proteins placed by automatic annotation (unreviewed entries).

Sub-pathway: myo-inositol from D-glucose 6-phosphate
Step 1 of 2: inositol-3-phosphate synthase (EC 5.5.1.4). Genes: EWM64_g7163 (A0A4Y9ZTM6)
  D-glucose 6-phosphate = 1D-myo-inositol 3-phosphate [RHEA:10716]
